One subsystem of AGORA2 Klebsiella oxytoca ERR2221335, a genome-scale metabolic model of Klebsiella oxytoca ERR2221335, version 2.01: 9 reactions and 10 genes.
Reactions are grouped by the subsystem they have in other AGORA2 strains.

- H2O + 1D-myo-inositol 1-phosphate(2-) → myo-inositol + phosphate in the cytoplasm. Myo-Inositol 1-Phosphatase (EC 3.1.3.25), encoded by ERR2221335.contigs.RAST.CDS.1591 or ERR2221335.contigs.RAST.CDS.3142. Rhea 27673; KEGG R01185; MetaNetX MNXR101570.
- myo-inositol + NAD+ → 2-Inosose + H+ + NADH in the cytoplasm. inositol 2 dehydrogenase (EC 1.1.1.18), encoded by ERR2221335.contigs.RAST.CDS.2350 or ERR2221335.contigs.RAST.CDS.4359 or ERR2221335.contigs.RAST.CDS.4358. MetaNetX MNXR3109.
- 2-Inosose → D-2,3-Diketo 4-deoxy-epi-inositol + H2O in the cytoplasm. 2-Inosose dehydratase (EC 4.2.1.44), encoded by ERR2221335.contigs.RAST.CDS.5021 or ERR2221335.contigs.RAST.CDS.2803. MetaNetX MNXR73960.
- D-2,3-Diketo 4-deoxy-epi-inositol + H2O → 2-deoxy-5-keto-D-gluconic acid + H+ in the cytoplasm. D-2,3-Diketo 4-deoxy-epi-inositol dehydratase (EC 3.7.1), encoded by ERR2221335.contigs.RAST.CDS.2806. MetaNetX MNXR87216.
- 5-Deoxy glucuronic acid ⇌ 2-deoxy-5-keto-D-gluconic acid in the cytoplasm. 5-deoxy-glucuronate isomerase (EC 5.3.1.-) (EC 5.3.1.30), encoded by ERR2221335.contigs.RAST.CDS.2810. MetaNetX MNXR18179.
- ATP + 2-deoxy-5-keto-D-gluconic acid → ADP + 6-phosphonato-5-dehydro-2-deoxy-D-gluconate(3-) + H+ in the cytoplasm. 2-Deoxy-5-Keto-D-gluconate kinase (EC 2.7.1.92), encoded by ERR2221335.contigs.RAST.CDS.2807 and ERR2221335.contigs.RAST.CDS.2810. MetaNetX MNXR8291.
- D-2,3-Diketo 4-deoxy-epi-inositol + H2O → 5-Deoxy glucuronic acid + H+ in the cytoplasm. D-2,3-Dikety 4-deoxy-epi-inisitol dehydratase (EC 3.7.1.22), encoded by ERR2221335.contigs.RAST.CDS.2806. MetaNetX MNXR75503.
- H2O + 1D-myo-inositol 3-phosphate(2-) → myo-inositol + phosphate in the cytoplasm. Myo-Inositol 3-Phosphatase (EC 3.1.3.25), encoded by ERR2221335.contigs.RAST.CDS.3142 or ERR2221335.contigs.RAST.CDS.1591. Rhea 30742; KEGG R01187; MetaNetX MNXR101574.
- H2O + 1D-myo-inositol 4-phosphate(2-) → myo-inositol + phosphate in the cytoplasm. Myo-Inositol 4-Phosphatase (EC 3.1.3.25), encoded by ERR2221335.contigs.RAST.CDS.3142 or ERR2221335.contigs.RAST.CDS.1591. Rhea 30738; KEGG R01186; MetaNetX MNXR101579.

Genes: ERR2221335.contigs.RAST.CDS.5021, ERR2221335.contigs.RAST.CDS.2803, ERR2221335.contigs.RAST.CDS.2810, ERR2221335.contigs.RAST.CDS.2807, ERR2221335.contigs.RAST.CDS.2806, ERR2221335.contigs.RAST.CDS.2350, ERR2221335.contigs.RAST.CDS.4359, ERR2221335.contigs.RAST.CDS.4358, ERR2221335.contigs.RAST.CDS.1591, ERR2221335.contigs.RAST.CDS.3142

Subsystem: Inositol phosphate metabolism